16S rRNA modification in Nitrincola iocasae KXZD1103

Genome GCF_008727795.1 (Gammaproteobacteria); 12 of 16 orthologous groups present.

- RsmA, 16S rRNA A1518 and A1519 N6-dimethyltransferase RsmA/KsgA/DIM1 (COG0030; EC 2.1.1.182): F5I99_RS13915 (WP_151056989.1, 275 aa)
- RsmB, 16S rRNA C967 or C1407 C5-methylase, RsmB/RsmF family (COG0144; EC 2.1.1.176): F5I99_RS00050 (WP_151053084.1, 442 aa)
- RsmC, 16S rRNA G1207 or 23S rRNA G1835 methylase RsmC/RlmG (COG2813; EC 2.1.1.172;EC 2.1.1.174): F5I99_RS02845 (WP_151053556.1, 358 aa)
- RsmD, 16S rRNA G966 N2-methylase RsmD (COG0742; EC 2.1.1.171): F5I99_RS17710 (WP_151058342.1, 218 aa)
- RsmE, 16S rRNA U1498 N3-methylase RsmE (COG1385; EC 2.1.1.193): F5I99_RS04460 (WP_151053841.1, 240 aa), F5I99_RS17080 (WP_151059307.1, 242 aa)
- RsmG, 16S rRNA G527 N7-methylase RsmG (COG0357; EC 2.1.1.170): F5I99_RS18455 (WP_151058608.1, 207 aa)
- RmsH, 16S rRNA C1402 N4-methylase RsmH (COG0275; EC 2.1.1.199): F5I99_RS04265 (WP_151053809.1, 312 aa)
- RsmI, 16S rRNA C1402 (ribose-2'-O) methylase RsmI (COG0313; EC 2.1.1.198): F5I99_RS04250 (WP_151053807.1, 279 aa)
- RimM, 16S rRNA maturation factor RimM (COG0806): F5I99_RS15960 (WP_151057713.1, 177 aa)
- RsuA, 16S rRNA U516 or 23S rRNA U2605 pseudouridylate synthase RsuA (COG1187; EC 5.4.99.19): F5I99_RS02850 (WP_151053557.1, 236 aa), F5I99_RS03810 (WP_151053725.1, 300 aa), F5I99_RS07700 (WP_151054702.1, 233 aa), F5I99_RS09635 (WP_151055484.1, 332 aa), F5I99_RS09715 (WP_151055509.1, 210 aa)
- YbeY, 16S rRNA maturation RNase YbeY (COG0319): F5I99_RS02445 (WP_151053488.1, 151 aa)
- RlmE, 16S rRNA U1369 methylase RlmE/FtsJ (COG0293): F5I99_RS12470 (WP_151056471.1, 206 aa)
Not found in this genome: IMP4 (COG2136), Nop10 (COG2260), Tsr3 (COG2042), GAR1 (COG3277)
